A KEGG organism pathway
Organism: Microtus oregoni (creeping vole) (Eukaryotes > Animals > Mammals > Rodents)
Projected from a reference pathway through KEGG orthologs, so not all of it need apply to this organism.

## Genes
- 121464452: C-C chemokine receptor type 5 [K04180]
- Cxcr4 (121446134): C-X-C chemokine receptor type 4 [K04189]
- Cd4 (121440366): T-cell surface glycoprotein CD4 [K06454]
- 121464692: CD209 antigen-like protein C [K06563]
- 121464693: CD209 antigen-like protein C [K06563]
- 121464694: CD209 antigen-like protein C [K06563]
- 121464976: LOW QUALITY PROTEIN: CD209 antigen-like protein B [K06563]
- 121465020: CD209 antigen-like protein A [K06563]
- 121465037: CD209 antigen-like protein E [K06563]
- 121465151: CD209 antigen-like protein C [K06563]

This pathway is Virion - Human immunodeficiency virus - Microtus oregoni (creeping vole).
KEGG pathway morg03260
Class: Genetic Information Processing > Information processing in viruses
